Pathway: Oxidative phosphorylation - Stieleria neptunia
KEGG pathway snep00190
Organism: Stieleria neptunia (Prokaryotes > Bacteria > Planctomycetota > Stieleria)
Derived from the reference map by orthology, which does not show that the pathway is active here.
Class: Metabolism > Energy metabolism

Reactions
Succinate + Quinone => Fumarate + Hydroquinone. Quinone + Succinate <=> Hydroquinone + Fumarate (R02164, EC 1.3.5.1). Catalysed by succinate dehydrogenase flavoprotein subunit: frdA (Enr13x_44480); succinate dehydrogenase iron-sulfur subunit: frdB (Enr13x_44470); succinate dehydrogenase cytochrome b subunit: sdhC (Enr13x_44490).
Ubiquinone + NADH + H+ => Ubiquinol + NAD+. Ubiquinone + NADH + H+ + 4 H+ <=> Ubiquinol + NAD+ + 4 H+ (R11945, EC 7.1.1.2). Catalysed by NADH-quinone oxidoreductase subunit A: ndhC (Enr13x_22680); NADH-quinone oxidoreductase subunit B: nqo6 (Enr13x_22690); NADH-quinone oxidoreductase subunit C: nqo5 (Enr13x_22700); NADH-quinone oxidoreductase subunit D: ndhH (Enr13x_22710); NADH-quinone oxidoreductase subunit F: hndC_1 (Enr13x_16420); NADH-quinone oxidoreductase subunit H: nuoH (Enr13x_22720); NADH-quinone oxidoreductase subunit I: nuoI (Enr13x_22730); NADH-quinone oxidoreductase subunit J: Enr13x_22740; NADH-quinone oxidoreductase subunit L: nuoL (Enr13x_22760); NADH-quinone oxidoreductase subunit M: ndhD1_1 (Enr13x_19400), ndhD1_2 (Enr13x_22770); NADH-quinone oxidoreductase subunit N: nuoN (Enr13x_22780); NAD(P)H-quinone oxidoreductase subunit 4L: nuoK (Enr13x_22750); bidirectional [NiFe] hydrogenase diaphorase subunit: hndA (Enr13x_57700); bidirectional [NiFe] hydrogenase diaphorase subunit: hndC_2 (Enr13x_57710); bidirectional [NiFe] hydrogenase diaphorase subunit: hndD (Enr13x_57720).

Other genes on the map
Enr13x_00950: NADH dehydrogenase-like protein [K03885; EC 1.6.5.9]
yjlD_2 (Enr13x_74760): NADH dehydrogenase-like protein YjlD [K03885; EC 1.6.5.9]
ctaB1 (Enr13x_65990): Protoheme IX farnesyltransferase 1 [K02257; EC 2.5.1.141]
Enr13x_28510: hypothetical protein [K02277; EC 7.1.1.9]
ctaE_1 (Enr13x_13650): Cytochrome c oxidase subunit 3 [K02276; EC 7.1.1.9]
ctaE_2 (Enr13x_28520): Cytochrome c oxidase subunit 3 [K02276; EC 7.1.1.9]
ctaD_2 (Enr13x_28530): Cytochrome c oxidase subunit 1 [K02274; EC 7.1.1.9]
ctaD_1 (Enr13x_22300): Cytochrome c oxidase subunit 1 [K15408; EC 7.1.1.9]
ctaC_1 (Enr13x_22310): Cytochrome c oxidase subunit 2 precursor [K02275; EC 7.1.1.9]
ctaC_2 (Enr13x_28540): Cytochrome c oxidase subunit 2 precursor [K02275; EC 7.1.1.9]
ctaA (Enr13x_66000): Heme A synthase [K02259; EC 1.17.99.9]
Enr13x_25720: hypothetical protein [K15862; EC 7.1.1.9]
ccoP (Enr13x_25700): Cbb3-type cytochrome c oxidase subunit CcoP [K00406]
appC (Enr13x_71600): Cytochrome bd-II ubiquinol oxidase subunit 1 [K00425; EC 7.1.1.7]
cydB (Enr13x_71590): Cytochrome bd-I ubiquinol oxidase subunit 2 [K00426; EC 7.1.1.7]
atpA_1 (Enr13x_23110): ATP synthase subunit alpha [K02111; EC 7.1.2.2, 7.2.2.1]
atpA_2 (Enr13x_53910): ATP synthase subunit alpha [K02111; EC 7.1.2.2, 7.2.2.1]
atpD_1 (Enr13x_23040): ATP synthase subunit beta [K02112; EC 7.1.2.2, 7.2.2.1]
atpD_2 (Enr13x_53890): ATP synthase subunit beta [K02112; EC 7.1.2.2, 7.2.2.1]
atpG_1 (Enr13x_23120): ATP synthase gamma chain [K02115]
atpG_2 (Enr13x_53900): ATP synthase gamma chain [K02115]
atpH (Enr13x_53920): ATP synthase subunit delta [K02113]
Enr13x_23050: F0F1 ATP synthase subunit epsilon [K02114]
atpC (Enr13x_53880): ATP synthase epsilon chain, sodium ion specific [K02114]
atpB_1 (Enr13x_23080): ATP synthase subunit a [K02108]
atpB_2 (Enr13x_53950): ATP synthase subunit a [K02108]
atpF_1 (Enr13x_23100): ATP synthase subunit b [K02109]
atpF_2 (Enr13x_53930): ATP synthase subunit b [K02109]
atpE_1 (Enr13x_23090): ATP synthase subunit c [K02110]
atpE_2 (Enr13x_53940): ATP synthase subunit c [K02110]
ntpA (Enr13x_18460): V-type sodium ATPase catalytic subunit A [K02117; EC 7.1.2.2, 7.2.2.1]
ntpB (Enr13x_18400): V-type sodium ATPase subunit B [K02118]
Enr13x_18410: V-type ATP synthase subunit D [K02120]
Enr13x_18440: V-type ATP synthase subunit E [K02121]
Enr13x_18420: V-type ATP synthase subunit I [K02123]
ntpK (Enr13x_18430): V-type sodium ATPase subunit K [K02124]
Enr13x_15560: Cobalt-dependent inorganic pyrophosphatase [K15986; EC 3.6.1.1]
ppk (Enr13x_67640): Polyphosphate kinase [K00937; EC 2.7.4.1]
Enr13x_26100: Polyphosphate kinase 2 (PPK2) [K22468; EC 2.7.4.34]
Enr13x_33280: Polyphosphate kinase 2 (PPK2) [K22468; EC 2.7.4.34]

Modules complete in this genome
Cytochrome c oxidase, prokaryotes (M00155)
F-type ATPase, prokaryotes and chloroplasts (M00157)
